Photosynthesis > photophosphorylation > photosystem II > assembly > stabilizing factor (Psb33)
Cardamine hirsuta, MapMan bin assignment (PLAZA 5.0)

Identifier: 1.1.1.3.13
Parent bin: Photosynthesis > photophosphorylation > photosystem II > assembly

Genes assigned to this bin (1):
- CARHR291180
